Mannose type O-glycan biosynthesis - Diprion similis
KEGG pathway dsm00515
Organism: Diprion similis (Eukaryotes > Animals > Insects > Hymenoptera)
Projected from a reference pathway through KEGG orthologs, so not all of it need apply to this organism.
Class: Metabolism > Glycan biosynthesis and metabolism

## Reactions
  Dolichyl phosphate D-mannose + [Protein]-L-serine => (Man)1 (Ser/Thr)1. Dolichyl phosphate D-mannose + [Protein]-L-serine <=> Dolichyl phosphate + G13027 (R07620, EC 2.4.1.109). Catalysed by dolichyl-phosphate-mannose-protein mannosyltransferase: rt (124405536), twisted (124408099).
  (GalNAc)1 (GlcNAc)1 (Man)1 (Rib-ol)1 (P)2 (Ser/Thr)1 => (GalNAc)1 (GlcNAc)1 (Man)1 (Rib-ol)2 (P)3 (Ser/Thr)1. G13093 + CDP-ribitol <=> G13094 + CMP (R12295, EC 2.7.8.-). Catalysed by fukutin-related protein: 124416149.
  (GalNAc)1 (GlcNAc)1 (Man)1 (Rib-ol)2 (Xyl)1 (P)3 (Ser/Thr)1 => (GalNAc)1 (GlcA)1 (GlcNAc)1 (Man)1 (Rib-ol)2 (Xyl)1 (P)3 (Ser/Thr)1. G13095 + UDP-D-glucuronate <=> G13096 + UDP (R12296, EC 2.4.1.-). Catalysed by beta-1,4-glucuronyltransferase 1: 124408944, 124412528.
  (GalNAc)1 (GlcA)1 (GlcNAc)1 (Man)1 (Rib-ol)2 (Xyl)1 (P)3 (Ser/Thr)1 => (GalNAc)1 (GlcA)1 (GlcNAc)1 (Man)1 (Rib-ol)2 (Xyl)2 (P)3 (Ser/Thr)1. G13096 + UDP-D-xylose <=> G13097 + UDP (R12297, EC 2.4.2.-). Catalysed by glycosyltransferase-like protein LARGE: 124412265.
  (GalNAc)1 (GlcA)1 (GlcNAc)1 (Man)1 (Rib-ol)2 (Xyl)2 (P)3 (Ser/Thr)1 => (GalNAc)1 (GlcA)2 (GlcNAc)1 (Man)1 (Rib-ol)2 (Xyl)2 (P)3 (Ser/Thr)1. G13097 + UDP-D-glucuronate <=> G13098 + UDP (R12298, EC 2.4.1.-). Catalysed by glycosyltransferase-like protein LARGE: 124412265.
